Isopentenyl diphosphate biosynthesis via DXP pathway in Iocasia frigidifontis

Class: Isoprenoid biosynthesis. Proteins placed by automatic annotation (unreviewed entries).

Sub-pathway: isopentenyl diphosphate from 1-deoxy-D-xylulose 5-phosphate
Step 1 of 6: 1-deoxy-D-xylulose-5-phosphate reductoisomerase (EC 1.1.1.267). Genes: dxr (GM661_10775, A0A8A7KAZ9)
  2-C-methyl-D-erythritol 4-phosphate + NADP(+) = 1-deoxy-D-xylulose 5-phosphate + NADPH + H(+) [RHEA:13717]
Step 2 of 6: 2-C-methyl-D-erythritol 4-phosphate cytidylyltransferase (EC 2.7.7.60). Genes: ispD (GM661_15855, A0A8A7KGW5)
  2-C-methyl-D-erythritol 4-phosphate + CTP + H(+) = 4-CDP-2-C-methyl-D-erythritol + diphosphate [RHEA:13429]
Step 3 of 6: 4-(cytidine 5'-diphospho)-2-C-methyl-D-erythritol kinase (EC 2.7.1.148). Genes: ispE (GM661_16580, A0A8A7KN02)
  4-CDP-2-C-methyl-D-erythritol + ATP = 4-CDP-2-C-methyl-D-erythritol 2-phosphate + ADP + H(+) [RHEA:18437]
Step 4 of 6: 2-C-methyl-D-erythritol 2,4-cyclodiphosphate synthase (EC 4.6.1.12). Genes: ispF (GM661_15850, A0A8A7KMM8)
  4-CDP-2-C-methyl-D-erythritol 2-phosphate = 2-C-methyl-D-erythritol 2,4-cyclic diphosphate + CMP [RHEA:23864]
Step 5 of 6: (E)-4-hydroxy-3-methylbut-2-enyl-diphosphate synthase (flavodoxin) (EC 1.17.7.3). Genes: ispG (GM661_10765, A0A8A7KFE6)
  (2E)-4-hydroxy-3-methylbut-2-enyl diphosphate + oxidized [flavodoxin] + H2O + 2 H(+) = 2-C-methyl-D-erythritol 2,4-cyclic diphosphate + reduced [flavodoxin] [RHEA:43604]
